Spermidine biosynthesis in Rhodovulum marinum

Class: Amine and polyamine biosynthesis. Proteins placed by automatic annotation (unreviewed entries).

Sub-pathway: spermidine from putrescine
Step 1 of 1: spermidine synthase (EC 2.5.1.16). Genes: speE (EV662_106131, A0A4R2Q2Q2)
  S-adenosyl 3-(methylsulfanyl)propylamine + putrescine = S-methyl-5'-thioadenosine + spermidine + H(+) [RHEA:12721]
